Organism: Physcomitrium patens
Source: MapMan bin assignment (MapMan store resource 542)

Genes assigned to this bin (1):
- pp3c17_20140v3.1

MapMan bin: Vesicle trafficking > retrograde trafficking > vesicle tethering > COG tethering complex > component COG4
Identifier: 22.2.3.1.4
Parent bin: Vesicle trafficking > retrograde trafficking > vesicle tethering > COG tethering complex
